Organism: Catenovulum maritimum. Proteins placed by automatic annotation (unreviewed entries).

Sub-pathway: (R)-lactate from methylglyoxal
Step 1 of 2: lactoylglutathione lyase (EC 4.4.1.5). Genes: XM47_16270 (A0A0J8JI06)
  (R)-S-lactoylglutathione = methylglyoxal + glutathione [RHEA:19069]
Step 2 of 2: hydroxyacylglutathione hydrolase (EC 3.1.2.6). Genes: gloB (XM47_02785, A0A0J8GZ09)
  an S-(2-hydroxyacyl)glutathione + H2O = a 2-hydroxy carboxylate + glutathione + H(+) [RHEA:21864]

Pathway: methylglyoxal degradation (secondary metabolite metabolism) in Catenovulum maritimum.
